EMBL GEMs Anditalea andensis LY1: Aromatic Acid Breakdown
Organism: Anditalea andensis LY1
3 reactions and 2 genes.
The model file names no subsystems; reactions are grouped by the subsystem or pathway that their identifiers have in BiGG, VMH, KEGG or MetaCyc, so a group may be only a fragment of its pathway.

1. HPA permease
   H+ [periplasm] + 3 Hydroxyphenylacetic acid [periplasm] → H+ [cytosol] + 3 Hydroxyphenylacetic acid [cytosol]
   Genes: WP_035078791.1

2. HPA monooxygenase, EC 1.14.14.9
   H+ + NADH + O2 + 3 Hydroxyphenylacetic acid → H2O + NAD+ + 3-4-Dihydroxyphenylacetate  (cytosol)

3. Phenylacetic acid transport via outer membrane porin
   Phenylacetic acid [extracellular space] ⇌ Phenylacetic acid [periplasm]
   Genes: WP_035075068.1